A KEGG organism pathway
Organism: Nonlabens ponticola (Prokaryotes > Bacteria > Bacteroidota > Nonlabens)
Genes are placed on KEGG's reference pathway by orthology. The organism may not use every step.
Only part of this genome's gene assignments is listed here.

Reactions:
- Thiamin monophosphate => Thiamin diphosphate. ATP + Thiamin monophosphate <=> ADP + Thiamin diphosphate (R00617, EC 2.7.4.16). Catalysed by thiamine-monophosphate kinase: thiL (EJ995_01885).
- Thiamin monophosphate => Thiamine. Thiamin monophosphate + H2O <=> Thiamine + Orthophosphate (R02135, EC 3.1.3.100). Catalysed by ribosome biogenesis GTPase / thiamine phosphate phosphatase: rsgA (EJ995_04715).
- Thiamin diphosphate => Thiamin monophosphate. Thiamin diphosphate + H2O <=> Thiamin monophosphate + Orthophosphate (R00615, EC 3.6.1.-). Catalysed by ribosome biogenesis GTPase / thiamine phosphate phosphatase: rsgA.
- Thiamin diphosphate => Thiamin triphosphate. Thiamin diphosphate + ADP <=> Thiamin triphosphate + AMP (R11319, EC 2.7.4.3). Catalysed by adenylate kinase: EJ995_05070.

This pathway is Thiamine metabolism - Nonlabens ponticola.
KEGG pathway noj00730
Class: Metabolism > Metabolism of cofactors and vitamins
